Lysosome - Lagopus muta (rock ptarmigan)
KEGG pathway lmut04142
Organism: Lagopus muta (rock ptarmigan) (Eukaryotes > Animals > Birds > Galliformes)
The steps and any description are KEGG's general ones. This genome's genes are matched to them by orthology.
Class: Cellular Processes > Transport and catabolism

Lysosomes are membrane-delimited organelles in animal cells serving as the cell's main digestive compartment to which all sorts of macromolecules are delivered for degradation. They contain more than 40 hydrolases in an acidic environment (pH of about 5). After synthesis in the ER, lysosomal enzymes are decorated with mannose-6-phosphate residues, which are recognized by mannose-6-phosphate receptors in the trans-Golgi network. They are packaged into clathrin-coated vesicles and are transported to late endosomes. Substances for digestion are acquired by the lysosomes via a series of processes including endocytosis, phagocytosis, and autophagy.

Genes
- PIKFYVE (125696758): 1-phosphatidylinositol 3-phosphate 5-kinase isoform X1 [K00921; EC 2.7.1.150]
- 125693323: gastric triacylglycerol lipase-like [K01052; EC 3.1.1.13]
- LIPA (125693760): lysosomal acid lipase/cholesteryl ester hydrolase isoform X1 [K01052; EC 3.1.1.13]
- PPT1 (125703786): palmitoyl-protein thioesterase 1 [K01074; EC 3.1.2.22]
- NAGPA (125700642): N-acetylglucosamine-1-phosphodiester alpha-N-acetylglucosaminidase [K01125; EC 3.1.4.45]
- GALNS (125699344): N-acetylgalactosamine-6-sulfatase [K01132; EC 3.1.6.4]
- ARSA (125684040): arylsulfatase A [K01134; EC 3.1.6.8]
- ARSB (125687326): arylsulfatase B isoform X1 [K01135; EC 3.1.6.12]
- IDS (125699900): iduronate 2-sulfatase isoform X1 [K01136; EC 3.1.6.13]
- GNS (125692958): N-acetylglucosamine-6-sulfatase [K01137; EC 3.1.6.14]
- DNASE2B (125693270): deoxyribonuclease-2-beta [K01158; EC 3.1.22.1]
- GLA (125699817): alpha-galactosidase A [K01189; EC 3.2.1.22]
- MANBA (125691562): beta-mannosidase isoform X1 [K01192; EC 3.2.1.25]
- GUSB (125702820): beta-glucuronidase [K01195; EC 3.2.1.31]
- SPAM1 (125690824): hyaluronidase PH-20 [K01197; EC 3.2.1.35]
- 125691565: hyaluronidase-1-like [K01197; EC 3.2.1.35]
- HYAL2 (125698550): hyaluronidase-2 [K01197; EC 3.2.1.35]
- HYAL1 (125698552): hyaluronidase-1 [K01197; EC 3.2.1.35]
- 125698886: hyaluronidase-3-like isoform X1 [K01197; EC 3.2.1.35]
- GALC (125694813): galactocerebrosidase isoform X1 [K01202; EC 3.2.1.46]
- NAGA (125703241): alpha-N-acetylgalactosaminidase [K01204; EC 3.2.1.49]
- NAGLU (125684445): alpha-N-acetylglucosaminidase [K01205; EC 3.2.1.50]
- FUCA2 (125688666): plasma alpha-L-fucosidase [K01206; EC 3.2.1.51]
- FUCA1 (125703767): tissue alpha-L-fucosidase isoform X1 [K01206; EC 3.2.1.51]
- IDUA (125686626): alpha-L-iduronidase [K01217; EC 3.2.1.76]
- CTSC (125691147): dipeptidyl peptidase 1 [K01275; EC 3.4.14.1]
- TPP1 (125695685): tripeptidyl-peptidase 1 [K01279; EC 3.4.14.9]
- 125685051: LOW QUALITY PROTEIN: mast cell protease 1A-like [K01319; EC 3.4.21.20]
- CTSB (125689794): cathepsin B [K01363; EC 3.4.22.1]
- 125684891: procathepsin L-like isoform X1 [K01365; EC 3.4.22.15]
- CTSL (125687249): procathepsin L [K01365; EC 3.4.22.15]
- CTSH (125698100): pro-cathepsin H [K01366; EC 3.4.22.16]
- CTSS (125685833): cathepsin S [K01368; EC 3.4.22.27]
- LGMN (125694513): legumain [K01369; EC 3.4.22.34]
- CTSK (125685749): cathepsin K [K01371; EC 3.4.22.38]
- CTSO (125692433): cathepsin O [K01374; EC 3.4.22.42]
- CTSD (125694951): cathepsin D [K01379; EC 3.4.23.5]
- CTSE (125684183): cathepsin E [K01382; EC 3.4.23.34]
- 125700036: cathepsin E-A-like [K01382; EC 3.4.23.34]
- AGA (125692023): N(4)-(beta-N-acetylglucosaminyl)-L-asparaginase [K01444; EC 3.5.1.26]
- SGSH (125702007): LOW QUALITY PROTEIN: N-sulphoglucosamine sulphohydrolase [K01565; EC 3.10.1.1]
- ATP6V1H (125691130): V-type H+-transporting ATPase subunit H [K02144]
- ATP6V1A (125684965): V-type proton ATPase catalytic subunit A [K02145; EC 7.1.2.2]
- 125685665: V-type proton ATPase catalytic subunit A-like isoform X1 [K02145; EC 7.1.2.2]
- ATP6V0D2 (125690410): V-type H+-transporting ATPase subunit d [K02146]
- ATP6V0D1 (125699202): V-type H+-transporting ATPase subunit d [K02146]
- ATP6V1B2 (125685264): V-type proton ATPase subunit B, brain isoform [K02147]
- 125687775: LOW QUALITY PROTEIN: V-type proton ATPase subunit B-like [K02147]
- ATP6V1C2 (125689881): V-type H+-transporting ATPase subunit C [K02148]
- ATP6V1C1 (125690570): V-type H+-transporting ATPase subunit C [K02148]
- ATP6V1D (125694387): V-type H+-transporting ATPase subunit D [K02149]
- ATP6V1E1 (125690311): V-type H+-transporting ATPase subunit E [K02150]
- ATP6V1G3 (125694204): V-type H+-transporting ATPase subunit G [K02152]
- ATP6V1G1 (125702710): V-type H+-transporting ATPase subunit G [K02152]
- 125693103: V-type H+-transporting ATPase subunit e [K02153]
- ATP6V0E1 (125700415): V-type H+-transporting ATPase subunit e [K02153]
- ATP6V0A1 (125684459): V-type proton ATPase 116 kDa subunit a 1 isoform X1 [K02154]
- TCIRG1 (125695305): V-type proton ATPase 116 kDa subunit a 3 [K02154]
- ATP6V0A2 (125701838): V-type proton ATPase 116 kDa subunit a 2 [K02154]
- ATP6V0A4 (125703229): V-type proton ATPase 116 kDa subunit a 4 isoform X1 [K02154]
- ATP6V0C (125700769): V-type H+-transporting ATPase 16kDa proteolipid subunit [K02155]
- ATP6V0B (125693024): V-type H+-transporting ATPase 21kDa proteolipid subunit [K03661]
- 125690948: V-type H+-transporting ATPase S1 subunit [K03662]
- LAMTOR3 (125691708): ragulator complex protein LAMTOR3 isoform X1 [K04370]
- CLTA (125687248): clathrin light chain A isoform X1 [K04644]
- CLTB (125700175): clathrin light chain B isoform X1 [K04645]
- 125701542: clathrin heavy chain 2-like isoform X1 [K04646]
- CLTC (125702976): clathrin heavy chain 1 isoform X1 [K04646]
- MCOLN1 (125686293): LOW QUALITY PROTEIN: mucolipin-1 [K04992]
- MCOLN2 (125693796): mucolipin-2 isoform X1 [K04993]
- MCOLN3 (125694010): mucolipin-3 isoform X1 [K04994]
- CLCN7 (125700799): chloride channel 7 [K05016]
- TLR3 (125691628): toll-like receptor 3 isoform X1 [K05401]
- TLR7 (125685402): toll-like receptor 7 [K05404]
- ABCA2 (125702491): ATP-binding cassette, subfamily A (ABC1), member 2 [K05642]
- ABCA5 (125702150): ATP-binding cassette, subfamily A (ABC1), member 5 [K05648]
- ABCB9 (125701675): ATP-binding cassette, subfamily B (MDR/TAP), member 9 [K05656]
- PLA2G15 (125699176): phospholipase A2 group XV [K06129; EC 3.1.1.5]
- CD63 (125685427): CD63 antigen [K06497]
- LAMP2 (125699678): lysosome-associated membrane glycoprotein 2 isoform X1 [K06528]
- LAMP1 (125700195): lysosome-associated membrane glycoprotein 1 [K06528]
- CD164 (125689900): sialomucin core protein 24 [K06546]
- LAMP3 (125697367): lysosome-associated membrane glycoprotein 3 isoform X1 [K06562]
- IGF2R (125689958): cation-independent mannose-6-phosphate receptor isoform X1 [K06564]
- MTOR (125703316): serine/threonine-protein kinase mTOR [K07203; EC 2.7.11.1]
- RPTOR (125702089): regulatory-associated protein of mTOR isoform X1 [K07204]
- RAB7A (125698617): ras-related protein Rab-7a [K07897; EC 3.6.5.2]
- ARL8A (125684020): ADP-ribosylation factor-like protein 8A [K07955]
- 125692370: ADP-ribosylation factor-like protein 8B isoform X1 [K07955]
- ARL8B (125698755): ADP-ribosylation factor-like protein 8B [K07955]
- SLC2A6 (125702512): MFS transporter, SP family, solute carrier family 2 (facilitated glucose transporter), member 6 [K08144]
- GNPTAB (125700112): N-acetylglucosamine-1-phosphotransferase subunits alpha/beta isoform X1 [K08239; EC 2.7.8.17]
- MLST8 (125700854): target of rapamycin complex subunit LST8 isoform X1 [K08266]
- BLOC1S4 (125690744): biogenesis of lysosome-related organelles complex 1 subunit 4 [K08366]
- STX17 (125691253): syntaxin-17 [K08491]
- SNAP29 (125701529): synaptosomal-associated protein 29 [K08509]
- VAMP7 (125699797): vesicle-associated membrane protein 7 [K08515]
- CTSZ (125701030): cathepsin Z [K08568; EC 3.4.18.1]
- MITF (125698539): microphthalmia-associated transcription factor isoform X1 [K09455]
- GNPTG (125700913): N-acetylglucosamine-1-phosphate transferase, gamma subunit [K10087]
- M6PR (125687918): cation-dependent mannose-6-phosphate receptor [K10089]
- HGSNAT (125692136): heparan-alpha-glucosaminide N-acetyltransferase isoform X1 [K10532; EC 2.3.1.78]
- TELO2 (125700542): telomere length regulation protein [K11137]
- AP2A2 (125694939): AP-2 complex subunit alpha-2 isoform X1 [K11824]
- AP2B1 (125702808): AP-2 complex subunit beta isoform X1 [K11825]
- AP2M1 (125697388): AP-2 complex subunit mu [K11826]
- SLC17A5 (125689391): MFS transporter, ACS family, solute carrier family 17 (sodium-dependent inorganic phosphate cotransporter), member 5 [K12301]
- ENTPD4 (125685298): ectonucleoside triphosphate diphosphohydrolase 4 isoform X1 [K12305; EC 3.6.1.6]
- MFSD8 (125692689): MFS transporter, DHA1 family, ceroid-lipofuscinosis neuronal protein 7 [K12307]
- GLB1 (125696431): beta-galactosidase [K12309; EC 3.2.1.23]
- CTBS (125693352): di-N-acetylchitobiase [K12310; EC 3.2.1.-]
- 125700514: lysosomal alpha-glucosidase-like [K12316; EC 3.2.1.20]
- GAA (125702140): lysosomal alpha-glucosidase isoform X1 [K12316; EC 3.2.1.20]
- SLC11A1 (125696706): natural resistance-associated macrophage protein 1 [K12347]
- ASAH1 (125692259): acid ceramidase [K12348; EC 3.5.1.23]
- SMPD1 (125695675): LOW QUALITY PROTEIN: sphingomyelin phosphodiesterase [K12350; EC 3.1.4.12]
- CLN6 (125698295): ceroid-lipofuscinosis neuronal protein 6 [K12359]
- CLN8 (125689562): protein CLN8 [K12360]
- HEXB (125686525): beta-hexosaminidase subunit beta [K12373; EC 3.2.1.52]
- HEXA (125698169): beta-hexosaminidase subunit alpha [K12373; EC 3.2.1.52]
- PSAP (125694239): prosaposin isoform X1 [K12382]
- 125694242: prosaposin-like [K12382]
- GM2A (125699994): ganglioside GM2 activator [K12383]
- SCARB2 (125691541): lysosome membrane protein 2 [K12384]
- NPC1 (125690652): Niemann-Pick C1 protein [K12385]
- CTNS (125703145): cystinosin [K12386]
- LAPTM4A (125688730): lysosomal-associated transmembrane protein [K12387]
- LAPTM4B (125691083): lysosomal-associated transmembrane protein [K12387]
- LAPTM5 (125703916): lysosomal-associated transmembrane protein [K12387]
- SORT1 (125684228): sortilin [K12388]
- CLN5 (125703343): ceroid-lipofuscinosis neuronal protein 5 [K12390]
- AP1G1 (125699134): AP-1 complex subunit gamma-1 [K12391]
- AP1B1 (125701764): AP-1 complex subunit beta-1 isoform X1 [K12392]
- AP1M1 (125684992): AP-1 complex subunit mu-1 [K12393]
- 125687698: AP-1 complex subunit sigma-1A-like [K12394]
- AP1S2 (125688241): AP-1 complex subunit sigma-2 isoform X1 [K12394]
- AP1S3 (125697895): AP-1 complex subunit sigma-3 isoform X1 [K12395]
- AP3D1 (125685105): AP-3 complex subunit delta-1 [K12396]
- AP3B1 (125687420): AP-3 complex subunit beta-1 isoform X1 [K12397]
- AP3B2 (125698254): AP-3 complex subunit beta-2 isoform X1 [K12397]
- AP3M2 (125685338): AP-3 complex subunit mu-2 [K12398]
- AP3M1 (125693511): AP-3 complex subunit mu-1 isoform X1 [K12398]
- AP3S1 (125687208): AP-3 complex subunit sigma-1 isoform X1 [K12399]
- AP3S2 (125698378): AP-3 complex subunit sigma-2 isoform X1 [K12399]
- AP4E1 (125698396): AP-4 complex subunit epsilon-1 [K12400]
- AP4B1 (125684202): AP-4 complex subunit beta-1 isoform X1 [K12401]
- AP4M1 (125687696): LOW QUALITY PROTEIN: AP-4 complex subunit mu-1 [K12402]
- AP4S1 (125695149): AP-4 complex subunit sigma-1 isoform X1 [K12403]
- GGA2 (125700524): ADP-ribosylation factor-binding protein GGA2 [K12404]
- GGA3 (125702180): ADP-ribosylation factor-binding protein GGA3 isoform X1 [K12404]
- GGA1 (125703858): ADP-ribosylation factor-binding protein GGA1 isoform X1 [K12404]
- CTSA (125701121): lysosomal protective protein isoform X1 [K13289; EC 3.4.16.5]
- NPC2 (125694827): Niemann-Pick C2 protein [K13443]
- SUMF1 (125698893): formylglycine-generating enzyme [K13444; EC 1.8.3.7]
- TPCN2 (125695582): two pore channel protein 2 [K14077]
- SLC36A4 (125695089): proton-coupled amino acid transporter 4 isoform X1 [K14209]
- 125699991: proton-coupled amino acid transporter 1-like [K14209]
- ACP2 (125695420): lysosomal acid phosphatase [K14410; EC 3.1.3.2]
- SLC15A4 (125701646): solute carrier family 15 (peptide/histidine transporter), member 3/4 [K14638]
- SLC38A9 (125687322): solute carrier family 38 (sodium-coupled neutral amino acid transporter), member 9 [K14995]
- SLC29A1 (125689416): solute carrier family 29 (equilibrative nucleoside transporter), member 1/2/3 [K15014]
- SLC29A3 (125694035): solute carrier family 29 (equilibrative nucleoside transporter), member 1/2/3 [K15014]
- TFEB (125684217): LOW QUALITY PROTEIN: transcription factor EB [K15590]
- 125699563: Ras-related GTP-binding protein A/B [K16185]
- RRAGD (125689971): Ras-related GTP-binding protein C/D [K16186]
- RRAGC (125703885): Ras-related GTP-binding protein C/D [K16186]
- LAMTOR5 (125684122): ragulator complex protein LAMTOR5 [K16344]
- BLOC1S2 (125693423): biogenesis of lysosome-related organelles complex 1 subunit 2 [K16750]
- TPCN1 (125701578): two pore channel protein 1 isoform X1 [K16896]
- VPS26A (125693832): vacuolar protein sorting-associated protein 26A isoform X1 [K18466]
- VPS26B (125703582): vacuolar protein sorting-associated protein 26B [K18466]
- VPS29 (125701621): LOW QUALITY PROTEIN: vacuolar protein sorting-associated protein 29 [K18467]
- 125701780: vacuolar protein sorting-associated protein 29-like [K18467]
- VPS35 (125699253): vacuolar protein sorting-associated protein 35 [K18468]
- AP5Z1 (125700887): AP-5 complex subunit zeta-1 [K19025]
- SPG11 (125698016): spatacsin [K19026]
- ZFYVE26 (125694375): zinc finger FYVE domain-containing protein 26 [K19027]
- LITAF (125700857): lipopolysaccharide-induced tumor necrosis factor-alpha factor [K19363]
- VPS13A (125686724): intermembrane lipid transfer protein VPS13A isoform X1 [K19525]
- VPS13C (125698025): intermembrane lipid transfer protein VPS13C isoform X1 [K19525]
- OSBPL1A (125691426): oxysterol-binding protein-related protein 1 isoform X1 [K20174]
- OSBPL2 (125701437): oxysterol-binding protein-related protein 2 isoform X1 [K20174]
- VPS11 (125703598): vacuolar protein sorting-associated protein 11 homolog [K20179]
- VPS16 (125691832): vacuolar protein sorting-associated protein 16 homolog [K20180]
- VPS18 (125694915): vacuolar protein sorting-associated protein 18 homolog isoform X1 [K20181]
- VPS33A (125701759): vacuolar protein sorting-associated protein 33A [K20182]
- VPS39 (125694406): vam6/Vps39-like protein isoform X1 [K20183]
- VPS41 (125695762): vacuolar protein sorting-associated protein 41 homolog isoform X1 [K20184]
- BLOC1S1 (125685431): biogenesis of lysosome-related organelles complex 1 subunit 1 [K20185]
- 125695828: biogenesis of lysosome-related organelles complex 1 subunit 3-like [K20186]
- 125703825: biogenesis of lysosome-related organelles complex 1 subunit 3-like [K20186]
- 125703826: biogenesis of lysosome-related organelles complex 1 subunit 3-like [K20186]
- BLOC1S5 (125690909): biogenesis of lysosome-related organelles complex 1 subunit 5 [K20187]
- BLOC1S6 (125698107): biogenesis of lysosome-related organelles complex 1 subunit 6 [K20188]
- DTNBP1 (125691157): dysbindin isoform X1 [K20189]
- LAMTOR1 (125696347): ragulator complex protein LAMTOR1 [K20397]
- LAMTOR2 (125685694): ragulator complex protein LAMTOR2 [K20398]
- DEPTOR (125691438): DEP domain-containing mTOR-interacting protein [K20402]
- 125701143: DEP domain-containing mTOR-interacting protein-like [K20402]
- TTI1 (125701326): TELO2-interacting protein 1 [K20403]
- OSBP (125694634): oxysterol-binding protein 1 [K20456]
- OSBPL7 (125684458): oxysterol-binding protein-related protein 7 [K20463]
- OSBPL3 (125695709): oxysterol-binding protein-related protein 3 isoform X1 [K20463]
- OSBPL6 (125696867): oxysterol-binding protein-related protein 6 isoform X1 [K20463]
- OSBPL5 (125694762): oxysterol-binding protein-related protein 5 isoform X1 [K20464]
- KXD1 (125684786): kxDL motif-containing protein 1 [K20818]
- BORCS5 (125696727): BLOC-1-related complex subunit 5 isoform X1 [K20819]
- BORCS6 (125689976): LOW QUALITY PROTEIN: BLOC-1-related complex subunit 6 [K20820]
- BORCS7 (125693906): BLOC-1-related complex subunit 7 [K20821]
- BORCS8 (125685015): BLOC-1-related complex subunit 8 isoform X1 [K20822]
- SLC11A2 (125685442): natural resistance-associated macrophage protein 2 [K21398]
- FIG4 (125688925): phosphatidylinositol 3,5-bisphosphate 5-phosphatase [K22913; EC 3.1.3.-]
- PLEKHM1 (125684597): pleckstrin homology domain-containing family M member 1 [K23282]
- OSTM1 (125689899): osteopetrosis-associated transmembrane protein 1 [K23863]
- DMXL1 (125686508): dmX-like protein 1 isoform X1 [K24155]
- DMXL2 (125698392): dmX-like protein 2 isoform X1 [K24155]
- ROGDI (125700976): protein rogdi [K24628]
- WDR7 (125686941): WD repeat-containing protein 7 isoform X1 [K24738]
- TMEM175 (125686895): TMEM175 potassium channel family protein [K24915]
- NCOA7 (125688682): nuclear receptor coactivator 7 isoform X1 [K25442]
- LYSET (125695595): transmembrane protein 251 [K26747]
- GPR155 (125697085): lysosomal cholesterol signaling protein [K28455]
